One subsystem of EMBL GEMs Bacillus lentus NBRC 16444, a genome-scale metabolic model of Bacillus lentus NBRC 16444: 3 reactions and 3 genes.
The model file names no subsystems; reactions are grouped by the subsystem or pathway that their identifiers have in BiGG, VMH, KEGG or MetaCyc, so a group may be only a fragment of its pathway.

reaction | equation | compartment | EC | gene rule | PMID
Beta-glucosidase | H2O + Cellobiose => 2 D-Glucose | cytosol | 3.2.1.74 | WP_066136233.1 | -
Beta-glucoside kinase | ATP + H2O + Cellobiose => ADP + D-Glucose 6-phosphate + D-Glucose + H+ | cytosol | - | WP_066141463.1 | -
Alpha glucosidase | H2O + Maltose => 2 D-Glucose | cytosol | 3.2.1.20 | WP_066146015.1 | -

Subsystem: Starch and sucrose metabolism